One subsystem of 2080845.3 (emmamglass/ProbioticsAndWomensHealth), a genome-scale metabolic model of Candidatus Nanoperiomorbus periodonticus: 4 reactions and 4 genes.
The model file names no subsystems; reactions are grouped by the subsystem or pathway that their identifiers have in BiGG, VMH, KEGG or MetaCyc, so a group may be only a fragment of its pathway.
Identifiers like salx:SALLE_v1c03860 are KEGG genes, often of other species, which seem to stand in for this genome's matching genes.

- Ribose 1-phosphate <=> alpha-D-Ribose 5-phosphate in the cytosol. Phosphoglucomutase (EC 5.4.2.2, 5.4.2.7), encoded by salx:SALLE_v1c03860.
- 6-Phospho-D-gluconate + NADP <=> NADPH + CO2 + D-Ribulose5-phosphate in the cytosol. Phosphogluconate Dehydrogenase (Decarboxylating) (EC 1.1.1.351, 1.1.1.44), encoded by snu:SPNA45_01674.
- D-Ribulose5-phosphate <=> D-Xylulose5-phosphate in the cytosol. Erythrose-4-Phosphate Epimerase (EC 5.1.3.1), encoded by sbag:UW38_C0001G0293.
- ribose-5-phosphate <=> D-Ribulose5-phosphate in the cytosol. 5-phosphoribose isomerase (EC 5.3.1.6), encoded by sbe:RAAC3_TM7C01G0866.

Subsystem: Pentose phosphate pathway